5-phospho-alpha-D-ribose 1-diphosphate biosynthesis in Desulfosporosinus youngiae DSM 17734

Class: Metabolic intermediate biosynthesis. Proteins placed by automatic annotation (unreviewed entries).

Sub-pathway: 5-phospho-alpha-D-ribose 1-diphosphate from D-ribose 5-phosphate (route I)
Step 1 of 1: ribose-phosphate diphosphokinase (EC 2.7.6.1). Genes: prs (DesyoDRAFT_0071, H5XRP4)
  D-ribose 5-phosphate + ATP = 5-phospho-alpha-D-ribose 1-diphosphate + AMP + H(+) [RHEA:15609]

Not placed at a step:
Member: phosphopentomutase (EC 5.4.2.7). Genes: deoB (DesyoDRAFT_0954, H5XT19)
  alpha-D-ribose 1-phosphate = D-ribose 5-phosphate [RHEA:18793]
  2-deoxy-alpha-D-ribose 1-phosphate = 2-deoxy-D-ribose 5-phosphate [RHEA:27658]
